MapMan bin: Solute transport > carrier-mediated transport > APC superfamily > NCS-2 family > solute transporter (NAT)
Species: Zostera marina
Database: MapMan bin assignment (PLAZA 5.0)
Identifier: 24.2.3.3.2
Parent bin: Solute transport > carrier-mediated transport > APC superfamily > NCS-2 family

Genes assigned to this bin (9):
Zosma03g04460, Zosma03g04240, Zosma03g17600, Zosma01g11350, Zosma03g26920, Zosma05g24510, Zosma04g07880, Zosma02g05310, Zosma05g28990
